Pyridoxal 5'-phosphate biosynthesis in Micromonospora narathiwatensis

Class: Cofactor biosynthesis. Proteins placed by automatic annotation (unreviewed entries).

Member: pyridoxal 5'-phosphate synthase (glutamine hydrolyzing) (EC 4.3.3.6). Genes: pdxS (GA0070621_0753, A0A1A8Z769)
  aldehydo-D-ribose 5-phosphate + D-glyceraldehyde 3-phosphate + L-glutamine = pyridoxal 5'-phosphate + L-glutamate + phosphate + 3 H2O + H(+) [RHEA:31507]
Member: pyridoxal 5'-phosphate synthase (glutamine hydrolyzing) (EC 4.3.3.6); glutaminase (EC 3.5.1.2). Genes: pdxT (GA0070621_0754, A0A1A8Z757)
  aldehydo-D-ribose 5-phosphate + D-glyceraldehyde 3-phosphate + L-glutamine = pyridoxal 5'-phosphate + L-glutamate + phosphate + 3 H2O + H(+) [RHEA:31507]
  L-glutamine + H2O = L-glutamate + NH4(+) [RHEA:15889]
